Menaquinone biosynthesis in Sciurus vulgaris

Class: Quinol/quinone metabolism. Proteins placed by automatic annotation (unreviewed entries).

Member: 4-hydroxybenzoate polyprenyltransferase (EC 2.5.1.39). Genes: UBIAD1 (A0A8D2AVR2)
  menadiol + (2E,6E,10E)-geranylgeranyl diphosphate = menaquinol-4 + diphosphate [RHEA:74083]
  all-trans-decaprenyl diphosphate + 4-hydroxybenzoate = 4-hydroxy-3-(all-trans-decaprenyl)benzoate + diphosphate [RHEA:44564]
